Cell wall organisation > cell wall hydroxycinnamic acids > hydroxycinnamaldehyde dehydrogenase
Ananas comosus, MapMan bin assignment (PLAZA 5.0)

Identifier: 21.5.1
Parent bin: Cell wall organisation > cell wall hydroxycinnamic acids

Genes assigned to this bin (3):
- Aco014342
- LOC109721892 (aldehyde dehydrogenase family 2 member C4-like)
- LOC109722328 (aldehyde dehydrogenase family 2 member C4-like)
